A KEGG organism pathway
Organism: Providencia stuartii MRSN 2154 (Prokaryotes > Bacteria > Enterobacteria > Providencia)
Derived from the reference map by orthology, which does not show that the pathway is active here.

Genes:
* S70_01550: transcription-repair coupling factor [K03723; EC 5.6.2.4]
* uvrA (S70_07915): excinuclease ABC subunit A [K03701]
* S70_15945: excinuclease ABC subunit B [K03702]
* uvrC (S70_18650): excinuclease ABC subunit C [K03703]
* uvrD (S70_11770): DNA-dependent helicase II [K03657; EC 5.6.2.4]
* S70_08865: DNA polymerase I [K02335; EC 2.7.7.7]
* ligA (S70_02810): NAD-dependent DNA ligase LigA [K01972; EC 6.5.1.2]
* ligB (S70_09015): NAD-dependent DNA ligase LigB [K01972; EC 6.5.1.2]

This pathway is Nucleotide excision repair - Providencia stuartii MRSN 2154.
KEGG pathway psi03420
Class: Genetic Information Processing > Replication and repair

Nucleotide excision repair (NER) is a mechanism to recognize and repair bulky DNA damage caused by compounds, environmental carcinogens, and exposure to UV-light. In humans hereditary defects in the NER pathway are linked to at least three diseases: xeroderma pigmentosum (XP), Cockayne syndrome (CS), and trichothiodystrophy (TTD). The repair of damaged DNA involves at least 30 polypeptides within two different sub-pathways of NER known as transcription-coupled repair (TCR-NER) and global genome repair (GGR-NER). TCR refers to the expedited repair of lesions located in the actively transcribed strand of genes by RNA polymerase II (RNAP II). In GGR-NER the first step of damage recognition involves XPC-hHR23B complex together with XPE complex (in prokaryotes, uvrAB complex). The following steps of GGR-NER and TCR-NER are similar.
